S-adenosyl-L-methionine biosynthesis in Cudoniella acicularis

Class: Amino-acid biosynthesis. Proteins placed by automatic annotation (unreviewed entries).

Sub-pathway: S-adenosyl-L-methionine from L-methionine
Step 1 of 1: methionine adenosyltransferase (EC 2.5.1.6). Genes: G7Y89_g14733 (A0A8H4R1F7)
  L-methionine + ATP + H2O = S-adenosyl-L-methionine + phosphate + diphosphate [RHEA:21080]
